Organism: Gemella bergeri ATCC 700627. Proteins placed by automatic annotation (unreviewed entries).

Sub-pathway: GMP from XMP (L-Gln route)
Step 1 of 1: GMP synthase (glutamine-hydrolyzing) (EC 6.3.5.2). Genes: guaA (HMPREF1983_01566, U2QIK4)
  XMP + L-glutamine + ATP + H2O = GMP + L-glutamate + AMP + diphosphate + 2 H(+) [RHEA:11680]

Pathway: GMP biosynthesis (purine metabolism) in Gemella bergeri ATCC 700627.
